guanosine deoxyribonucleotides de novo biosynthesis I

Organism: Zea mays Ki11
Source: MaizeGDB_E2P2_Ki11 E2P2 pathway table (computationally predicted pathway/genome database)

Identifier: PWY-7226
Pathway class: Guanosine Deoxyribonucleotide De Novo Biosynthesis
Linked pathways: GDP -> guanosine ribonucleotides de novo biosynthesis
Evidence in the reference record: experimental

Summary (from the reference record of this pathway):
Once the ribonucleoside GDP is formed (see guanosine ribonucleotides de novo biosynthesis), it can be reduced to the deoxy form dGDP by the enzyme ribonucleoside diphosphate reductase. This enzyme can only accept ribonucleoside diphosphates, and are inacative with the mono- or triphosphate forms. dGDP is phosphorylated to the DNA precursor dGTP by the broad-substrate range nucleoside diphosphate kinase. This pathway is universal, and is found in archaea, bacteria, plants, fungi and animals.

Reaction steps:
1. GDP + a reduced thioredoxin => dGDP + an oxidized thioredoxin + H2O (EC 1.17.4.1; GDPREDUCT-RXN)
   enzyme: ribonucleoside-diphosphate reductase, encoded by Zm00030ab078050, Zm00030ab272350, Zm00030ab281330, Zm00030ab377960, Zm00030ab382860
2. ATP + dGDP => ADP + dGTP (EC 2.7.4.6; DGDPKIN-RXN)
   enzyme: nucleoside-diphosphate kinase, encoded by Zm00030ab023740, Zm00030ab183090, Zm00030ab298800, Zm00030ab323980, Zm00030ab347720, Zm00030ab413620, Zm00030ab413790, Zm00030ab418870

Genes (13): Zm00030ab078050, Zm00030ab272350, Zm00030ab281330, Zm00030ab377960, Zm00030ab382860, Zm00030ab023740, Zm00030ab183090, Zm00030ab298800, Zm00030ab323980, Zm00030ab347720, Zm00030ab413620, Zm00030ab413790, Zm00030ab418870
